Glycolysis / Gluconeogenesis in Zea mays
Subsystem of Path2Models BMID000000140835, a genome-scale metabolic model of Zea mays. It holds 43 reactions and 135 genes.
The model assigns no subsystems; reactions are grouped by the KEGG pathway of their KEGG reaction, so a group may be only a fragment of its pathway. Arrows are two-way because the pipeline did not curate directions.

reaction | equation | compartment | EC | gene rule | PMID
MNXR2184_i: D-fructose-1,6-bisphosphate D-glyceraldehyde-3-phosphate-lyase (glycerone-phosphate-forming) | D-fructofuranose 1,6-bisphosphate(4-) <=> D-glyceraldehyde 3-phosphate + glycerone phosphate | intracellular | 4.1.2.13 | LOC100272845 or LOC100273196 or LOC100272913 or LOC100286050 or LOC542261 | -
MNXR2549_i: D-glyceraldehyde-3-phosphate:NAD+ oxidoreductase (phosphorylating) | H(+) + NADH(2-) + 3-phosphonato-D-glyceroyl phosphate(4-) <=> D-glyceraldehyde 3-phosphate + NAD(+) + phosphate | intracellular | 1.2.1.12, 1.2.1.13, 1.2.1.59 | LOC100037774 or LOC100191900 or 100280944 or LOC100282981 or LOC542333 or LOC542367 or LOC542718 or LOC542368 | -
MNXR5115_i: D-glyceraldehyde-3-phosphate aldose-ketose-isomerase | glycerone phosphate <=> D-glyceraldehyde 3-phosphate | intracellular | 5.3.1.1 | LOC100191222 or LOC100193000 or LOC100194114 or LOC100272481 or LOC100280823 or LOC100191222 | -
MNXR6972_i: D-glyceraldehyde 3-phosphate:NADP+ oxidoreductase | H2O + NADP(+) + D-glyceraldehyde 3-phosphate <=> 2 H(+) + 3-phospho-D-glycerate + NADPH | intracellular | 1.2.1.9 | LOC542583 | -
MNXR4195_i: 2-Phospho-D-glycerate 2,3-phosphomutase | 3-phospho-D-glycerate <=> 2-phospho-D-glycerate | intracellular | 5.4.2.1, 5.4.2.4 | LOC100191671 or 100273347 or LOC100284555 or LOC100381658 or LOC100381976 or LOC542578 | -
MNXR1898_i: 2-phospho-D-glycerate hydro-lyase (phosphoenolpyruvate-forming) | H2O + phosphoenolpyruvate <=> 2-phospho-D-glycerate | intracellular | 4.2.1.11 | LOC100274470 or LOC100283280 or LOC542316 or LOC732811 | -
MNXR4189_i: ATP:3-phospho-D-glycerate 1-phosphotransferase | 3-phosphonato-D-glyceroyl phosphate(4-) + ADP <=> 3-phospho-D-glycerate + ATP | intracellular | 2.7.2.3 | 100273415 or LOC100274579 or LOC100281237 or LOC100381624 | -
MNXR8399_i: D-glyceraldehyde-3-phosphate:ferredoxin oxidoreductase | 2 H(+) + 3-phospho-D-glycerate + 2 reduced ferredoxin <=> 2 oxidized ferredoxin + H2O + D-glyceraldehyde 3-phosphate | intracellular | 1.2.7.5, 1.2.7.6 | LOC542583 | -
MNXR2550_i: D-glyceraldehyde-3-phosphate:NADP+ oxidoreductase (phosphorylating) | H(+) + 3-phosphonato-D-glyceroyl phosphate(4-) + NADPH <=> NADP(+) + D-glyceraldehyde 3-phosphate + phosphate | intracellular | 1.2.1.13, 1.2.1.59 | LOC542368 or LOC100037774 or LOC100191900 or 100280944 or LOC100282981 or LOC542333 or LOC542367 or LOC542718 | -
MNXR658_i: Acetaldehyde:NADP+ oxidoreductase | H2O + NADP(+) + acetaldehyde <=> 2 H(+) + acetate + NADPH | intracellular | 1.2.1.3, 1.2.1.4, 1.2.1.5 | LOC100280692 or LOC100281700 or LOC100282748 or LOC100284774 or LOC100285809 or LOC100382449 or 100382968 or LOC542567 or LOC732806 | -
MNXR657_i: Acetaldehyde:NAD+ oxidoreductase | H2O + acetaldehyde + NAD(+) <=> 2 H(+) + NADH(2-) + acetate | intracellular | 1.17.1.4, 1.2.1.18, 1.2.1.19, 1.2.1.21, 1.2.1.22, 1.2.1.24, 1.2.1.28, 1.2.1.3, 1.2.1.31, 1.2.1.32, 1.2.1.36, 1.2.1.39, 1.2.1.41, 1.2.1.46, 1.2.1.47, 1.2.1.48, 1.2.1.5, 1.2.1.69, 1.2.1.8, 1.5.1.12 | LOC100280692 or LOC100281700 or LOC100282748 or LOC100284774 or LOC100285809 or LOC100382449 or 100382968 or LOC542567 or LOC732806 | -
MNXR453_i: Acetate:CoA ligase (AMP-forming) | diphosphate(3-) + AMP + acetyl-CoA(4-) <=> CoA + acetate + ATP | intracellular | 6.2.1.1 | LOC100279194 | -
MNXR9724_i: Acetate:CoA ligase (ADP-forming) | CoA + acetate + ATP <=> acetyl-CoA(4-) + ADP + phosphate | intracellular | 6.2.1.13 | LOC100279194 | -
MNXR15075_i: acetyl-CoA:enzyme N6-(dihydrolipoyl)lysine S-acetyltransferase | dihydrolipoylprotein + acetyl-CoA(4-) <=> CoA + [Dihydrolipoyllysine-residue acetyltransferase] S-acetyldihydrolipoyllysine | intracellular | 2.3.1.12 | LOC100192900 or LOC100274483 or LOC100284493 or LOC541781 or LOC100272256 or LOC100272834 or LOC100282233 or LOC100283889 or LOC100284103 or LOC100383599 or LOC100501719 or LOC541705 or LOC541919 or LOC542376 or LOC542483 or LOC542607 or LOC542651 | -
MNXR59470_i: R03270 | H(+) + [Dihydrolipoyllysine-residue acetyltransferase] S-acetyldihydrolipoyllysine + Thiamine diphosphate <=> 2-Hydroxyethyl-ThPP + Enzyme N6-(lipoyl)lysine | intracellular | 1.2.4.1 | LOC100272256 or LOC100272834 or LOC100282233 or LOC100283889 or LOC100284103 or LOC541705 or LOC542483 or LOC542607 or LOC100192900 or LOC100274483 or LOC100284493 or LOC100383599 or LOC100501719 or LOC541781 or LOC541919 or LOC542376 or LOC542651 | -
MNXR59183_i: R00755 | H(+) + acetaldehyde + Thiamine diphosphate <=> 2-Hydroxyethyl-ThPP | intracellular | 4.1.1.1 | LOC541919 or LOC542376 or LOC542651 | -
MNXR59103_i: pyruvate:thiamin diphosphate acetaldehydetransferase (decarboxylating) | H(+) + H(+) + pyruvate + Thiamine diphosphate <=> CO(2) + 2-Hydroxyethyl-ThPP | intracellular | 1.2.4.1, 2.2.1.6, 4.1.1.1 | LOC541919 or LOC542376 or LOC542651 or LOC100272256 or LOC100272834 or LOC100282233 or LOC100283889 or LOC100284103 or LOC541705 or LOC542483 or LOC542607 or LOC100274341 or LOC100279727 or LOC100284799 or LOC100285396 or LOC100192900 or LOC100274483 or LOC100284493 or LOC100383599 or LOC100501719 or LOC541781 | -
MNXR4383_i: ATP:oxaloacetate carboxy-lyase (transphosphorylating;phosphoenolpyruvate-forming) | CO(2) + ADP + phosphoenolpyruvate <=> ATP + oxaloacetate | intracellular | 4.1.1.49 | LOC100279748 or LOC541622 or LOC542372 or LOC542372 or LOC542393 or LOC542479 | -
MNXR55831_i: GTP:oxaloacetate carboxy-lyase (adding GTP;phosphoenolpyruvate-forming) | H(+) + oxaloacetate + GTP <=> CO(2) + GDP(2-) + phosphoenolpyruvate | intracellular | 4.1.1.32 | LOC542372 or LOC100279748 or LOC541622 or LOC542372 or LOC542393 or LOC542479 | -
MNXR56605_i: pyruvate:ferredoxin 2-oxidoreductase (CoA-acetylating) | H(+) + CO(2) + reduced ferredoxin + acetyl-CoA(4-) <=> CoA + oxidized ferredoxin + pyruvate | intracellular | 1.2.7.-, 1.2.7.1 | LOC100192900 or LOC100272256 or LOC100272834 or LOC100274483 or LOC100282233 or LOC100283889 or LOC100284103 or LOC100284493 or LOC100383599 or LOC100501719 or LOC541705 or LOC541781 or LOC542483 or LOC542607 | -
MNXR3215_i: (S)-Lactate:NAD+ oxidoreductase | H(+) + NADH(2-) + pyruvate <=> (S)-lactate + NAD(+) | intracellular | 1.1.1.27 | LOC100193279 or LOC100282503 | -
MNXR648_i: ethanol:NAD+ oxidoreductase | H(+) + NADH(2-) + acetaldehyde <=> ethanol + NAD(+) | intracellular | 1.1.1.1, 1.1.1.6, 1.1.1.71, 1.1.1.78 | LOC100193894 or LOC100272357 or LOC100272578 or LOC100273217 or 100274539 or LOC542363 or LOC542364 or LOC542459 | -
MNXR649_i: Ethanol:NADP+ oxidoreductase | H(+) + NADPH + acetaldehyde <=> ethanol + NADP(+) | intracellular | 1.1.1.1, 1.1.1.184, 1.1.1.191, 1.1.1.2, 1.1.1.21, 1.1.1.215, 1.1.1.263, 1.1.1.265, 1.1.1.283, 1.1.1.71, 1.1.1.72, 1.1.1.79, 1.1.1.91 | LOC100193894 or LOC100272357 or LOC100272578 or LOC100273217 or 100274539 or LOC542363 or LOC542364 or LOC542459 | -
MNXR59803_i: ethanol:cytochrome c oxidoreductase | 2 H(+) + 2 ferrocytochrome c + acetaldehyde <=> 2 ferricytochrome c + ethanol | intracellular | 1.1.2.8 | LOC100193894 or LOC100272357 or LOC100272578 or LOC100273217 or 100274539 or LOC542363 or LOC542364 or LOC542459 | -
MNXR61040_i: ethanol:cytochrome c oxidoreductase | 2 H(+) + 2 a reduced cytochrome cL + acetaldehyde <=> ethanol + 2 Cytochrome cL | intracellular | 1.1.2.7 | LOC100193894 or LOC100272357 or LOC100272578 or LOC100273217 or 100274539 or LOC542363 or LOC542364 or LOC542459 | -
MNXR60456_i: enzyme N6-(dihydrolipoyl)lysine:NAD+ oxidoreductase | H(+) + NADH(2-) + Enzyme N6-(lipoyl)lysine <=> dihydrolipoylprotein + NAD(+) | intracellular | 1.8.1.4 | LOC100383599 or LOC100501719 or LOC100280624 or LOC100284269 or LOC100383412 or LOC100383579 or LOC100191513 or LOC100273293 or 100273630 or LOC100283617 or LOC100273293 or LOC100192900 or LOC100272256 or LOC100272834 or LOC100274483 or LOC100282233 or LOC100283889 or LOC100284103 or LOC100284493 or LOC541705 or LOC541781 or LOC541919 or LOC542376 or LOC542483 or LOC542607 or LOC542651 | -
MNXR4545_i: ATP:pyruvate 2-O-phosphotransferase | pyruvate + ATP <=> H(+) + ADP + phosphoenolpyruvate | intracellular | 2.7.1.40 | LOC100191614 or LOC100193244 or LOC100272951 or LOC100272999 or LOC100273990 or LOC100272951 or LOC100282820 or LOC100283452 or LOC100283899 or LOC542177 or LOC100282166 or LOC100283650 or LOC100283790 or LOC100283855 or LOC100381602 | -
MNXR57656_i: ITP:oxaloacetate carboxy-lyase (adding ITP; phosphoenolpyruvate-forming) | H(+) + CO(2) + phosphoenolpyruvate + IDP <=> ITP(3-) + oxaloacetate | intracellular | 4.1.1.32, 4.1.1.49 | LOC542372 or LOC100279748 or LOC541622 or LOC542372 or LOC542393 or LOC542479 | -
MNXR39694_i: ATP:D-fructose-6-phosphate 1-phosphotransferase | H(+) + D-fructofuranose 1,6-bisphosphate(4-) + ADP <=> ATP + beta-D-fructofuranose 6-phosphate(2-) | intracellular | 2.7.1.11 | LOC100191982 or LOC100192478 or LOC100279231 or LOC100280694 or LOC100281464 or LOC100281585 or LOC100281688 or LOC100285548 or LOC100216767 or LOC100273700 or LOC100281068 or LOC100216767 or LOC100284739 | -
MNXR39683_i: D-Fructose-1,6-bisphosphate 1-phosphohydrolase | H2O + D-fructofuranose 1,6-bisphosphate(4-) <=> beta-D-fructofuranose 6-phosphate(2-) + phosphate | intracellular | 3.1.3.11 | LOC100216767 or LOC100273700 or LOC100281068 or LOC100216767 or LOC100284739 or LOC100191982 or LOC100192478 or LOC100279231 or LOC100280694 or LOC100281464 or LOC100281585 or LOC100281688 or LOC100285548 | -
MNXR35757_i: alpha-D-Glucose 6-phosphate ketol-isomerase | beta-D-fructofuranose 6-phosphate(2-) <=> alpha-D-glucose 6-phosphate(2-) | intracellular | 5.3.1.9 | LOC100281592 or LOC100382805 or LOC542313 | -
MNXR34277_i: alpha-D-Glucose 1-phosphate 1,6-phosphomutase | alpha-D-glucose 6-phosphate(2-) <=> alpha-D-glucose 1-phosphate(2-) | intracellular | 5.4.2.10, 5.4.2.2, 5.4.2.5, 5.4.2.6, 5.4.2.8 | LOC542358 or LOC542721 | -
MNXR6501_i: alpha-D-Glucose 6-phosphate ketol-isomerase | alpha-D-glucose 6-phosphate(2-) <=> beta-D-glucose 6-phosphate(2-) | intracellular | 5.1.3.15, 5.3.1.9 | LOC100281592 or LOC100382805 or LOC542313 or LOC100280296 or LOC100282376 or LOC100282738 or LOC100282752 | -
MNXR31472_i: D-glucose-6-phosphate aldose-ketose-isomerase | beta-D-fructofuranose 6-phosphate(2-) <=> beta-D-glucose 6-phosphate(2-) | intracellular | 5.3.1.9 | LOC100281592 or LOC100382805 or LOC542313 | -
MNXR5673_i: ATP:beta-D-glucose 6-phosphotransferase | H(+) + beta-D-glucose 6-phosphate(2-) + ADP <=> beta-D-glucose + ATP | intracellular | 2.7.1.1, 2.7.1.2 | LOC100170246 or LOC100192075 or LOC100279587 or LOC100283735 or LOC100285932 or 100382676 or LOC542510 | -
MNXR6549_i: D-glucose 1-epimerase | beta-D-glucose <=> alpha-D-glucose | intracellular | 5.1.3.3 | LOC100191144 or LOC100217298 or LOC100272618 or LOC100283171 or LOC100383094 or LOC100383712 | -
MNXR14890_i: ATP:alpha-D-glucose 6-phosphotransferase | H(+) + alpha-D-glucose 6-phosphate(2-) + ADP <=> ATP + alpha-D-glucose | intracellular | 2.7.1.1, 2.7.1.2 | LOC100170246 or LOC100192075 or LOC100279587 or LOC100283735 or LOC100285932 or 100382676 or LOC542510 | -
MNXR14892_i: alpha-D-Glucose 6-phosphate phosphohydrolase | H2O + alpha-D-glucose 6-phosphate(2-) <=> phosphate + alpha-D-glucose | intracellular | 3.1.3.9 | LOC100170246 or LOC100192075 or LOC100279587 or LOC100283735 or LOC100285932 or 100382676 or LOC542510 | -
MNXR14977_i: Polyphosphate:D-glucose 6-phosphotransferase | an oligophosphate + alpha-D-glucose <=> an oligophosphate + alpha-D-glucose 6-phosphate(2-) | intracellular | 2.7.1.63 | LOC100170246 or LOC100192075 or LOC100279587 or LOC100283735 or LOC100285932 or 100382676 or LOC542510 | -
MNXR14975_i: Polyphosphate:D-glucose 6-phosphotransferase | beta-D-glucose + an oligophosphate <=> an oligophosphate + beta-D-glucose 6-phosphate(2-) | intracellular | 2.7.1.63 | LOC100170246 or LOC100192075 or LOC100279587 or LOC100283735 or LOC100285932 or 100382676 or LOC542510 | -
MNXR18585_i: ADP:D-glucose 6-phosphotransferase | H(+) + AMP + beta-D-glucose 6-phosphate(2-) <=> beta-D-glucose + ADP | intracellular | 2.7.1.147 | LOC100170246 or LOC100192075 or LOC100279587 or LOC100283735 or LOC100285932 or 100382676 or LOC542510 | -
MNXR18584_i: ADP:D-glucose 6-phosphotransferase | H(+) + AMP + alpha-D-glucose 6-phosphate(2-) <=> ADP + alpha-D-glucose | intracellular | 2.7.1.147 | LOC100170246 or LOC100192075 or LOC100279587 or LOC100283735 or LOC100285932 or 100382676 or LOC542510 | -
MNXR39702_i: ADP:D-fructose-6-phosphate 1-phosphotransferase | H(+) + AMP + D-fructofuranose 1,6-bisphosphate(4-) <=> ADP + beta-D-fructofuranose 6-phosphate(2-) | intracellular | 2.7.1.146 | LOC100191982 or LOC100192478 or LOC100216767 or LOC100273700 or LOC100279231 or LOC100280694 or LOC100281068 or LOC100281464 or LOC100281585 or LOC100281688 or LOC100216767 or LOC100284739 or LOC100285548 | -